Nucleotide excision repair - Atopobium sp. oral taxon 416
KEGG pathway atb03420
Organism: Atopobium sp. oral taxon 416 (Prokaryotes > Bacteria > Actinomycetota > Atopobium)
Derived from the reference map by orthology, which does not show that the pathway is active here.
Class: Genetic Information Processing > Replication and repair

Nucleotide excision repair (NER) is a mechanism to recognize and repair bulky DNA damage caused by compounds, environmental carcinogens, and exposure to UV-light. In humans hereditary defects in the NER pathway are linked to at least three diseases: xeroderma pigmentosum (XP), Cockayne syndrome (CS), and trichothiodystrophy (TTD). The repair of damaged DNA involves at least 30 polypeptides within two different sub-pathways of NER known as transcription-coupled repair (TCR-NER) and global genome repair (GGR-NER). TCR refers to the expedited repair of lesions located in the actively transcribed strand of genes by RNA polymerase II (RNAP II). In GGR-NER the first step of damage recognition involves XPC-hHR23B complex together with XPE complex (in prokaryotes, uvrAB complex). The following steps of GGR-NER and TCR-NER are similar.

Genes:
  mfd (J4859_00610): transcription-repair coupling factor [K03723; EC 5.6.2.4]
  uvrA (J4859_11870): excinuclease ABC subunit UvrA [K03701]
  uvrB (J4859_11890): excinuclease ABC subunit UvrB [K03702]
  uvrC (J4859_11810): excinuclease ABC subunit UvrC [K03703]
  J4859_05285: UvrD-helicase domain-containing protein [K03657; EC 5.6.2.4]
  J4859_07020: UvrD-helicase domain-containing protein [K03657; EC 5.6.2.4]
  polA (J4859_11965): DNA polymerase I [K02335; EC 2.7.7.7]
  ligA (J4859_12005): NAD-dependent DNA ligase LigA [K01972; EC 6.5.1.2]
